DNA replication in Leucobacter aridicollis

Class: Genetic information processing. Proteins placed by automatic annotation (unreviewed entries).

Member: ribonucleoside-diphosphate reductase (EC 1.17.4.1). Genes: BJ960_002906 (A0A852R065), BJ960_002907 (A0A852RIW1)
  a 2'-deoxyribonucleoside 5'-diphosphate + [thioredoxin]-disulfide + H2O = a ribonucleoside 5'-diphosphate + [thioredoxin]-dithiol [RHEA:23252]
